L-serine biosynthesis in Alistipes putredinis DSM 17216

Class: Amino-acid biosynthesis. Proteins placed by automatic annotation (unreviewed entries).

Sub-pathway: L-serine from 3-phospho-D-glycerate
Step 2 of 3: phosphoserine transaminase (EC 2.6.1.52). Genes: serC (ALIPUT_00382, B0MT61)
  O-phospho-L-serine + 2-oxoglutarate = 3-phosphooxypyruvate + L-glutamate [RHEA:14329]
  4-(phosphooxy)-L-threonine + 2-oxoglutarate = (R)-3-hydroxy-2-oxo-4-phosphooxybutanoate + L-glutamate [RHEA:16573]
Step 3 of 3: phosphoserine phosphatase (EC 3.1.3.3). Genes: serB (ALIPUT_00337, B0MSR4)
  O-phospho-D-serine + H2O = D-serine + phosphate [RHEA:24873]
  O-phospho-L-serine + H2O = L-serine + phosphate [RHEA:21208]
